Pectin degradation in Lacrimispora celerecrescens

Class: Glycan metabolism. Proteins placed by automatic annotation (unreviewed entries).

Sub-pathway: 2-dehydro-3-deoxy-D-gluconate from pectin
Step 4 of 5: 5-dehydro-4-deoxy-D-glucuronate isomerase (EC 5.3.1.17). Genes: kduI (IO98_19045, A0A084JGJ7)
  5-dehydro-4-deoxy-D-glucuronate = 3-deoxy-D-glycero-2,5-hexodiulosonate [RHEA:23896]
